Pyrimidine metabolism - Roseimicrobium sp. ORNL1
KEGG pathway roo00240
Organism: Roseimicrobium sp. ORNL1 (Prokaryotes > Bacteria > Verrucomicrobiota > Roseimicrobium)
Derived from the reference map by orthology, which does not show that the pathway is active here.
Class: Metabolism > Nucleotide metabolism

Pyrimidine ribonucleotide biosynthesis, UMP => UDP/UTP,CDP/CTP (module M00052, complete in this genome)
1. UMP <=> UDP. ATP + UMP <=> ADP + UDP (R00158, EC 2.7.4.22). Catalysed by uridylate kinase: G5S37_27885.
2. UDP <=> UTP. ATP + UDP <=> ADP + UTP (R00156, EC 2.7.4.6). Catalysed by nucleoside-diphosphate kinase: ndk (G5S37_01915).
3. UTP => CTP. ATP + UTP + Ammonia <=> ADP + Orthophosphate + CTP (R00571, EC 6.3.4.2). Catalysed by CTP synthase: G5S37_15235. Alternatively: ATP + UTP + L-Glutamine + H2O <=> ADP + Orthophosphate + CTP + L-Glutamate (R00573, EC 6.3.4.2). Catalysed by CTP synthase: G5S37_15235.
4. CTP <=> CDP. ATP + CDP <=> ADP + CTP (R00570, EC 2.7.4.6). Catalysed by nucleoside-diphosphate kinase: ndk.

Deoxyribonucleotide biosynthesis, ADP/GDP/CDP/UDP => dATP/dGTP/dCTP/dUTP (module M00053, complete in this genome)
1. ADP => dADP. dADP + Thioredoxin disulfide + H2O <=> Thioredoxin + ADP (R02017, EC 1.17.4.1). Catalysed by ribonucleoside-diphosphate reductase alpha chain: G5S37_19410; ribonucleoside-diphosphate reductase beta chain: G5S37_19405.
2. dADP => dATP. ATP + dADP <=> ADP + dATP (R01137, EC 2.7.4.6). Catalysed by nucleoside-diphosphate kinase: ndk.
3. New starting compound: GDP => dGDP. dGDP + Thioredoxin disulfide + H2O <=> GDP + Thioredoxin (R02019, EC 1.17.4.1). Catalysed by ribonucleoside-diphosphate reductase alpha chain: G5S37_19410; ribonucleoside-diphosphate reductase beta chain: G5S37_19405.
4. dGDP => dGTP. ATP + dGDP <=> ADP + dGTP (R01857, EC 2.7.4.6). Catalysed by nucleoside-diphosphate kinase: ndk.
5. New starting compound: CDP => dCDP. dCDP + Thioredoxin disulfide + H2O <=> Thioredoxin + CDP (R02024, EC 1.17.4.1). Catalysed by ribonucleoside-diphosphate reductase alpha chain: G5S37_19410; ribonucleoside-diphosphate reductase beta chain: G5S37_19405.
6. dCDP <=> dCTP. ATP + dCDP <=> ADP + dCTP (R02326, EC 2.7.4.6). Catalysed by nucleoside-diphosphate kinase: ndk.
7. New starting compound: UDP => dUDP. dUDP + Thioredoxin disulfide + H2O <=> Thioredoxin + UDP (R02018, EC 1.17.4.1). Catalysed by ribonucleoside-diphosphate reductase alpha chain: G5S37_19410; ribonucleoside-diphosphate reductase beta chain: G5S37_19405.
8. dUDP <=> dUTP. ATP + dUDP <=> ADP + dUTP (R02331, EC 2.7.4.6). Catalysed by nucleoside-diphosphate kinase: ndk.

De novo pyrimidine biosynthesis, glutamine (+ PRPP) => UMP (module M00051, partly present)
1. L-Glutamine => Carbamoyl phosphate. 2 ATP + L-Glutamine + HCO3- + H2O <=> 2 ADP + Orthophosphate + L-Glutamate + Carbamoyl phosphate (R00575, EC 6.3.5.5). Catalysed by carbamoyl-phosphate synthase large subunit: carB (G5S37_32005); carbamoyl-phosphate synthase small subunit: carA (G5S37_28160).
2. Carbamoyl phosphate => N-Carbamoyl-L-aspartate. Carbamoyl phosphate + L-Aspartate <=> Orthophosphate + N-Carbamoyl-L-aspartate (R01397, EC 2.1.3.2). Catalysed by aspartate carbamoyltransferase catalytic subunit: G5S37_07680.
3. N-Carbamoyl-L-aspartate <=> (S)-Dihydroorotate. (S)-Dihydroorotate + H2O <=> N-Carbamoyl-L-aspartate (R01993, EC 3.5.2.3). Catalysed by dihydroorotase: G5S37_07690, pyrC (G5S37_00520).
4. (S)-Dihydroorotate <=> Orotate. (S)-Dihydroorotate + Quinone <=> Orotate + Hydroquinone (R01868, EC 1.3.5.2). Catalysed by dihydroorotate dehydrogenase: G5S37_06665.
5. Orotate + 5-Phospho-alpha-D-ribose 1-diphosphate <=> Orotidine 5'-phosphate. Orotidine 5'-phosphate + Diphosphate <=> Orotate + 5-Phospho-alpha-D-ribose 1-diphosphate (R01870, EC 2.4.2.10). Catalysed by orotate phosphoribosyltransferase: pyrE (G5S37_09335), pyrE (G5S37_15150).
6. Orotidine 5'-phosphate => UMP. Orotidine 5'-phosphate <=> UMP + CO2 (R00965, EC 4.1.1.23). Catalysed by orotidine-5'-phosphate decarboxylase: pyrF (G5S37_07705).

Pyrimidine deoxyribonucleotide biosynthesis, UDP => dTTP (module M00938, partly present)
1. UDP => dUDP. Reaction R02018 (G5S37_19410, G5S37_19405), as in step 7 of module M00053.
2. dUDP <=> dUTP. Reaction R02331 (ndk), as in step 8 of module M00053.
3. dUTP => dUMP. Reaction R02100. No gene is listed for this step.
4. dUMP => dTMP. dUMP + 5,10-Methylenetetrahydrofolate <=> Dihydrofolate + dTMP (R02101, EC 2.1.1.45). Catalysed by thymidylate synthase: G5S37_08025.
5. dTMP => dTDP. ATP + dTMP <=> ADP + dTDP (R02094, EC 2.7.4.9). Catalysed by dTMP kinase: G5S37_30155.
6. dTDP <=> dTTP. ATP + dTDP <=> ADP + dTTP (R02093, EC 2.7.4.6). Catalysed by nucleoside-diphosphate kinase: ndk.

Further reactions
Uracil => UMP. UMP + Diphosphate <=> Uracil + 5-Phospho-alpha-D-ribose 1-diphosphate (R00966, EC 2.4.2.9). Catalysed by pyrimidine operon attenuation protein / uracil phosphoribosyltransferase: pyrR (G5S37_07675).
UMP => Uridine. UMP + H2O <=> Uridine + Orthophosphate (R00963, EC 3.1.3.5). Catalysed by 5'/3'-nucleotidase: surE (G5S37_07485).
dUMP => dUDP. ATP + dUMP <=> ADP + dUDP (R02098, EC 2.7.4.9). Catalysed by dTMP kinase: G5S37_30155.
dUMP => Deoxyuridine. dUMP + H2O <=> Deoxyuridine + Orthophosphate (R02102, EC 3.1.3.5). Catalysed by 5'/3'-nucleotidase: surE.
dTMP => Thymidine. dTMP + H2O <=> Thymidine + Orthophosphate (R01569, EC 3.1.3.5). Catalysed by 5'/3'-nucleotidase: surE.
dTTP => dTMP. dTTP + H2O <=> dTMP + Diphosphate (R11323, EC 3.6.1.9, 3.6.1.-). Catalysed by nucleoside triphosphate diphosphatase: mazG (G5S37_30000); nucleoside triphosphate pyrophosphatase: maf (G5S37_00940).
UTP => UMP. UTP + H2O <=> UMP + Diphosphate (R00662, EC 3.6.1.9, 3.6.1.-). Catalysed by nucleoside triphosphate diphosphatase: mazG; nucleoside triphosphate pyrophosphatase: maf.
CTP => CMP. CTP + H2O <=> CMP + Diphosphate (R00515, EC 3.6.1.9, 3.6.1.-). Catalysed by nucleoside triphosphate diphosphatase: mazG; nucleoside triphosphate pyrophosphatase: maf.
CMP => Cytidine. CMP + H2O <=> Cytidine + Orthophosphate (R00511, EC 3.1.3.5). Catalysed by 5'/3'-nucleotidase: surE.
CMP <=> CDP. ATP + CMP <=> ADP + CDP (R00512, EC 2.7.4.25). Catalysed by CMP/dCMP kinase: G5S37_19960.
dCMP => dUMP. dCMP + H2O <=> dUMP + Ammonia (R01663, EC 3.5.4.12). Catalysed by dCMP deaminase: G5S37_22675.
dCMP => Deoxycytidine. dCMP + H2O <=> Deoxycytidine + Orthophosphate (R01664, EC 3.1.3.5). Catalysed by 5'/3'-nucleotidase: surE.
dCMP <=> dCDP. ATP + dCMP <=> ADP + dCDP (R01665, EC 2.7.4.25). Catalysed by CMP/dCMP kinase: G5S37_19960.
2'-Deoxy-5-hydroxymethylcytidine-5'-diphosphate => 2'-Deoxy-5-hydroxymethylcytidine-5'-triphosphate. 2'-Deoxy-5-hydroxymethylcytidine-5'-diphosphate + ATP <=> 2'-Deoxy-5-hydroxymethylcytidine-5'-triphosphate + ADP (R00139, EC 2.7.4.6). Catalysed by nucleoside-diphosphate kinase: ndk.
2',3'-Cyclic UMP => 3'-UMP. 2',3'-Cyclic UMP + H2O <=> 3'-UMP (R03538, EC 3.1.4.16). Catalysed by 2',3'-cyclic-nucleotide 2'-phosphodiesterase: G5S37_04920.
3'-UMP => Uridine. 3'-UMP + H2O <=> Uridine + Orthophosphate (R01877, EC 3.1.3.6). Catalysed by 5'/3'-nucleotidase: surE.
2',3'-Cyclic CMP => 3'-CMP. 2',3'-Cyclic CMP + H2O <=> 3'-CMP (R03929, EC 3.1.4.16). Catalysed by 2',3'-cyclic-nucleotide 2'-phosphodiesterase: G5S37_04920.
3'-CMP => Cytidine. 3'-CMP + H2O <=> Cytidine + Orthophosphate (R02370, EC 3.1.3.6). Catalysed by 5'/3'-nucleotidase: surE.

Modules complete in this genome
Pyrimidine ribonucleotide biosynthesis, UMP => UDP/UTP,CDP/CTP (M00052)
Deoxyribonucleotide biosynthesis, ADP/GDP/CDP/UDP => dATP/dGTP/dCTP/dUTP (M00053)
